AGORA2 Clostridiales incertae sedis nov ERR2221277: Cell wall biosynthesis
Organism: Clostridiales incertae sedis nov ERR2221277
46 reactions and 38 genes.

- N-Acetyl-D-glucosamine(anhydrous)N-Acetylmuramyl-tripeptide + H2O => L-alanine-D-glutamate-meso-2,6-diaminoheptanedioate + N-Acetyl-D-glucosamine(anhydrous)N-Acetylmuramic acid in the cytosol. N-Acetyl-D-glucosamine(anhydrous)N-Acetylmuramyl-tripeptide amidase, encoded by Clostridiales_incertae_sedis_nov_ERR2221277.RAST.CDS.2325 or Clostridiales_incertae_sedis_nov_ERR2221277.RAST.CDS.529 or Clostridiales_incertae_sedis_nov_ERR2221277.RAST.CDS.1168.
- L-alanine-D-glutamate <=> L-alanine-L-glutamate in the cytosol. L-alanyl-gamma-glutamate epimerase (EC 5.1.1.20), encoded by Clostridiales_incertae_sedis_nov_ERR2221277.RAST.CDS.267 or Clostridiales_incertae_sedis_nov_ERR2221277.RAST.CDS.463.
- 1,6-anhydrous-N-Acetylmuramyl-tripeptide + H2O => L-alanine-D-glutamate-meso-2,6-diaminoheptanedioate + 1,6-anhydrous-N-Acetylmuramate in the cytosol. anhydrous-N-Acetylmuramyl-tripeptide amidase, encoded by Clostridiales_incertae_sedis_nov_ERR2221277.RAST.CDS.529 or Clostridiales_incertae_sedis_nov_ERR2221277.RAST.CDS.2325 or Clostridiales_incertae_sedis_nov_ERR2221277.RAST.CDS.1168.
- 1,6-anhydrous-N-Acetylmuramyl-tetrapeptide + H2O => L-alanine-D-glutamate-meso-2,6-diaminoheptanedioate-D-alanine + 1,6-anhydrous-N-Acetylmuramate in the cytosol. anhydrous-N-Acetylmuramyl-tetrapeptide amidase, encoded by Clostridiales_incertae_sedis_nov_ERR2221277.RAST.CDS.1168 or Clostridiales_incertae_sedis_nov_ERR2221277.RAST.CDS.529 or Clostridiales_incertae_sedis_nov_ERR2221277.RAST.CDS.2325.
- N-Acetyl-beta-D-mannosaminyl-1,4-N-acetyl-D- glucosaminyldiphosphoundecaprenol + 45 CDPglycerol <=> 45 CMP + 45 H+ + Prenol-45n teichoic acid in the cytosol. CDP-glycerol polyglycerophosphate glycerophosphotransferase, no gene assigned.
- 45 D-alanine + 45 ATP + Prenol-45n teichoic acid => 45 AMP + 45 H2O + 45 Diphosphate + Prenol-45n teichoic acid-alanine substituted in the cytosol. D-alanine-polyphosphoribitol ligase, no gene assigned.
- Peptidoglycan polymer (n-1 subunits) + Prenol-45n teichoic acid-alanine substituted <=> glycerol teichoic acid (n=45), linked, D-ala substituted + Undecaprenyl phosphate in the cytosol. Teichoic acid D-alanine substituted export, encoded by Clostridiales_incertae_sedis_nov_ERR2221277.RAST.CDS.3498 and Clostridiales_incertae_sedis_nov_ERR2221277.RAST.CDS.3499.
- UDP-N-acetyl-alpha-D-glucosamine(2-) + Undecaprenyl phosphate => UMP + Undecaprenyl diphospho N-acetyl-glucosamine in the cytosol. UDP-N-acetylglucosamine:undecaprenylphosphate N-acetylglucosamine -1-phosphate transferase (EC 2.7.8.33), encoded by Clostridiales_incertae_sedis_nov_ERR2221277.RAST.CDS.2240.
- H2O + 30 UDP-N-acetyl-D-galactosamine(2-) + 30 UDPglucose <=> minor teichoic acid (acetylgalactosamine glucose phosphate, n=30) + 30 UDP + 30 UMP in the cytosol. Minor teichoic acid synthesis (n=30), no gene assigned.
- UDP-N-acetylmuramoyl-L-alanyl-gamma-D-glutamyl-L-lysyl-D-alanyl-D-alanine + Undecaprenyl phosphate => Undecaprenyl-diphospho-N-acetylmuramoyl-L-alanyl-gamma-D-glutamyl-L-lysyl-D-alanyl-D-alanine + UMP in the cytosol. phospho-N-acetylmuramoyl-pentapeptide-transferase (gamma-glutamate) (EC 2.7.8.13), encoded by Clostridiales_incertae_sedis_nov_ERR2221277.RAST.CDS.3890.
- Undecaprenyl-diphospho-N-acetylmuramoyl-L-alanyl-gamma-D-glutamyl-L-lysyl-D-alanyl-D-alanine + UDP-N-acetyl-alpha-D-glucosamine(2-) => H+ + Undecaprenyl-diphospho-N-acetylmuramoyl-(N-acetylglucosamine)-L-alanyl-gamma-D-glutamyl-L-lysyl-D-alanyl-D-alanine + UDP in the cytosol. UDP-N-acetylglucosamine-N-acetylmuramyl-(pentapeptide)pyrophosphoryl-undecaprenol N-acetylglucosamine transferase (EC 2.4.1.227), encoded by Clostridiales_incertae_sedis_nov_ERR2221277.RAST.CDS.3887.
- ATP + Ammonium + Undecaprenyl-diphospho-N-acetylmuramoyl-(N-acetylglucosamine)-L-alanyl-gamma-D-glutamyl-L-lysyl-D-alanyl-D-alanine => ADP + H+ + phosphate + Undecaprenyl-diphospho-N-acetylmuramoyl-(N-acetylglucosamine)-L-alanyl-D-isoglutaminyl-L-lysyl-D-alanyl-D-alanine in the cytosol. glutamine synthetase (uaaGgla) (EC 6.3.1.2), encoded by Clostridiales_incertae_sedis_nov_ERR2221277.RAST.CDS.857.
- Undecaprenyl phosphate + UDP-N-acetylmuramoyl-L-alanyl-D-glutamyl-meso-2,6-diaminopimeloyl-D-alanyl-D-alanine => Undecaprenyl-diphospho-N-acetylmuramoyl-L-alanyl-D-glutamyl-meso-2,6-diaminopimeloyl-D-alanyl-D-alanine + UMP in the cytosol. phospho-N-acetylmuramoyl-pentapeptide-transferase (meso-2,6-diaminopimelate) (EC 2.7.8.13), encoded by Clostridiales_incertae_sedis_nov_ERR2221277.RAST.CDS.3890.
- UDP-N-acetyl-alpha-D-glucosamine(2-) + Undecaprenyl-diphospho-N-acetylmuramoyl-L-alanyl-D-glutamyl-meso-2,6-diaminopimeloyl-D-alanyl-D-alanine => H+ + Undecaprenyl-diphospho-N-acetylmuramoyl-(N-acetylglucosamine)-L-ala-D-glu-meso-2,6-diaminopimeloyl-D-ala-D-ala + UDP in the cytosol. UDP-N-acetylglucosamine-N-acetylmuramyl-(pentapeptide)pyrophosphoryl-undecaprenol N-acetylglucosamine transferase (EC 2.4.1.227), encoded by Clostridiales_incertae_sedis_nov_ERR2221277.RAST.CDS.3887.
- ATP + Ammonium + Undecaprenyl-diphospho-N-acetylmuramoyl-(N-acetylglucosamine)-L-ala-D-glu-meso-2,6-diaminopimeloyl-D-ala-D-ala => ADP + H+ + phosphate + Undecaprenyl-diphospho-N-acetylmuramoyl-(N-acetylglucosamine)-L-alanyl-D-glutaminyl-meso-2,6-diaminopimeloyl-D-alanyl-D-alanine in the cytosol. glutamine synthetase (uaagmda) (EC 6.3.1.2), encoded by Clostridiales_incertae_sedis_nov_ERR2221277.RAST.CDS.857.
- Peptidoglycan polymer (n-1 subunits) + H+ + Undecaprenyl-diphospho-N-acetylmuramoyl-(N-acetylglucosamine)-L-ala-D-glu-meso-2,6-diaminopimeloyl-D-ala-D-ala => Peptidoglycan polymer (n subunits) + CO2 + Undecaprenyl diphosphate in the cytosol. Peptidoglycan subunit synthesis, encoded by Clostridiales_incertae_sedis_nov_ERR2221277.RAST.CDS.1694 or Clostridiales_incertae_sedis_nov_ERR2221277.RAST.CDS.3263.
- H2O + Undecaprenyl diphosphate => H+ + phosphate + Undecaprenyl phosphate in the cytosol. undecaprenyl-diphosphatase (EC 3.6.1.27), encoded by Clostridiales_incertae_sedis_nov_ERR2221277.RAST.CDS.1971.
- Peptidoglycan polymer (n-1 subunits) + Prenol-45n teichoic acid-glucose substituted <=> glycerol teichoic acid (n=45), linked, glucose substituted + Undecaprenyl phosphate in the cytosol. Teichoic acid glucose substituted export, encoded by Clostridiales_incertae_sedis_nov_ERR2221277.RAST.CDS.3498 and Clostridiales_incertae_sedis_nov_ERR2221277.RAST.CDS.3499.
- Peptidoglycan polymer (n-1 subunits) + Prenol-45n teichoic acid <=> glycerol teichoic acid (n=45), linked, unsubstituted + Undecaprenyl phosphate in the cytosol. Teichoic acid unsubstituted export, encoded by Clostridiales_incertae_sedis_nov_ERR2221277.RAST.CDS.3498 and Clostridiales_incertae_sedis_nov_ERR2221277.RAST.CDS.3499.
- Prenol-45n teichoic acid + 45 UDPglucose <=> 45 H+ + Prenol-45n teichoic acid-glucose substituted + 45 UDP in the cytosol. Polyglycerol-phosphate alpha-glucosyltransferase, no gene assigned.
- Ethanolamine => Acetaldehyde + Ammonium in the cytosol. Ethanolamine ammonia-lyase (EC 4.3.1.7), encoded by Clostridiales_incertae_sedis_nov_ERR2221277.RAST.CDS.1022 or Clostridiales_incertae_sedis_nov_ERR2221277.RAST.CDS.1021.
- Acetyl-CoA + D-Glucosamine 1-phosphate => N-Acetyl-D-glucosamine 1-phosphate + CoA + H+ in the cytosol. glucosamine-1-phosphate N-acetyltransferase (EC 2.3.1.157), encoded by Clostridiales_incertae_sedis_nov_ERR2221277.RAST.CDS.905 and Clostridiales_incertae_sedis_nov_ERR2221277.RAST.CDS.905.
- ATP + Ammonium + Undecaprenyl-diphospho-N-acetylmuramoyl-(N-acetylglucosamine)-L-alanyl-D-glutamyl-L-lysyl-D-alanyl-D-alanine => ADP + H+ + phosphate + Undecaprenyl-diphospho-N-acetylmuramoyl-(N-acetylglucosamine)-L-alanyl-D-glutaminyl-L-lysyl-D-alanyl-D-alanine in the cytosol. glutamine synthetase (uaaAgld) (EC 6.3.1.2), encoded by Clostridiales_incertae_sedis_nov_ERR2221277.RAST.CDS.857.
- H2O + two disacharide linked murein units, pentapeptide crosslinked tetrapeptide (A2pm->D-ala) (middle of chain) <=> D-alanine + two disacharide linked murein units, tetrapeptide corsslinked tetrapeptide (A2pm->D-ala) (middle of chain) in the cytosol. murein D,D-carboxypeptidase (murein5px4p) (periplasm), encoded by Clostridiales_incertae_sedis_nov_ERR2221277.RAST.CDS.3221 or Clostridiales_incertae_sedis_nov_ERR2221277.RAST.CDS.2290 or Clostridiales_incertae_sedis_nov_ERR2221277.RAST.CDS.2449 or Clostridiales_incertae_sedis_nov_ERR2221277.RAST.CDS.180 or Clostridiales_incertae_sedis_nov_ERR2221277.RAST.CDS.3673 or Clostridiales_incertae_sedis_nov_ERR2221277.RAST.CDS.575 or Clostridiales_incertae_sedis_nov_ERR2221277.RAST.CDS.2650 or Clostridiales_incertae_sedis_nov_ERR2221277.RAST.CDS.875 or Clostridiales_incertae_sedis_nov_ERR2221277.RAST.CDS.3674 or Clostridiales_incertae_sedis_nov_ERR2221277.RAST.CDS.1942.
- H2O + two linked disacharide pentapeptide and tetrapeptide murein units (uncrosslinked, middle of chain) <=> D-alanine + two linked disacharide tetrapeptide murein units (uncrosslinked, middle of chain) in the cytosol. murein D,D-carboxypeptidase (murein5p4p) (periplasm), encoded by Clostridiales_incertae_sedis_nov_ERR2221277.RAST.CDS.1942 or Clostridiales_incertae_sedis_nov_ERR2221277.RAST.CDS.3674 or Clostridiales_incertae_sedis_nov_ERR2221277.RAST.CDS.2650 or Clostridiales_incertae_sedis_nov_ERR2221277.RAST.CDS.875 or Clostridiales_incertae_sedis_nov_ERR2221277.RAST.CDS.575 or Clostridiales_incertae_sedis_nov_ERR2221277.RAST.CDS.180 or Clostridiales_incertae_sedis_nov_ERR2221277.RAST.CDS.3673 or Clostridiales_incertae_sedis_nov_ERR2221277.RAST.CDS.2449 or Clostridiales_incertae_sedis_nov_ERR2221277.RAST.CDS.2290 or Clostridiales_incertae_sedis_nov_ERR2221277.RAST.CDS.3221.
- 24 D-alanine + 24 ATP + Stearoyllipoteichoic acid (n=24), linked, unsubstituted => 24 AMP + 24 H2O + 24 Diphosphate + Stearoyllipoteichoic acid (n=24), linked, D-alanine substituted in the cytosol. Stearoyl-lipoteichoic acid synthesis n=24 unlinked D-alanine substituted, no gene assigned.
- H2O + three disacharide linked murein units (tetrapeptide crosslinked tetrapeptide (A2pm->D-ala) & tetrapeptide corsslinked tetrapepti... <Preview truncated at 128 characters> <=> three disacharide linked murein units (tetrapeptide crosslinked tetrapeptide (A2pm->D-ala), one uncrosslinked tetrapaptide) (mid... <Preview truncated at 128 characters> in the cytosol. murein D,D-endopeptidase (murein4px4px4p) (periplasm), encoded by Clostridiales_incertae_sedis_nov_ERR2221277.RAST.CDS.1942 or Clostridiales_incertae_sedis_nov_ERR2221277.RAST.CDS.3674 or Clostridiales_incertae_sedis_nov_ERR2221277.RAST.CDS.2650 or Clostridiales_incertae_sedis_nov_ERR2221277.RAST.CDS.875 or Clostridiales_incertae_sedis_nov_ERR2221277.RAST.CDS.575 or Clostridiales_incertae_sedis_nov_ERR2221277.RAST.CDS.3673 or Clostridiales_incertae_sedis_nov_ERR2221277.RAST.CDS.180 or Clostridiales_incertae_sedis_nov_ERR2221277.RAST.CDS.2290 or Clostridiales_incertae_sedis_nov_ERR2221277.RAST.CDS.2449 or Clostridiales_incertae_sedis_nov_ERR2221277.RAST.CDS.3221.
- D-Glucosamine 1-phosphate <=> D-Glucosamine 6-phosphate in the cytosol. phosphoglucosamine mutase (EC 5.4.2.10), encoded by Clostridiales_incertae_sedis_nov_ERR2221277.RAST.CDS.1466.
- 1,2-Diacyl-sn-glycerol (dioctadecanoyl, n-C18:0) + UDPglucose => H+ + Monoglucosyl-1,2 distearoylglycerol + UDP in the cytosol. Stearoyl-UDP-glucosyltransferase monoglucosyl, no gene assigned.
- Monoglucosyl-1,2 distearoylglycerol + UDPglucose => Diglucosyl-1,2 distearoylglycerol + H+ + UDP in the cytosol. Stearoyl-UDP-glucosyltransferase diglucosyl, no gene assigned.
- 24 CDPglycerol + Diglucosyl-1,2 distearoylglycerol <=> 24 CMP + 24 H+ + Stearoyllipoteichoic acid (n=24), linked, unsubstituted in the cytosol. stearoyl-lipoteichoic acid synthesis (n=24), linked, unsubstituted (EC 2.7.8.12), no gene assigned.
- Stearoyllipoteichoic acid (n=24), linked, unsubstituted + 24 UDPglucose <=> 24 H+ + Stearoyllipoteichoic acid (n=24), linked, glucose substituted + 24 UDP in the cytosol. Stearoyl-lipoteichoic acsd synthesis n=24 linked glucose substituted, no gene assigned.
- Stearoyllipoteichoic acid (n=24), linked, unsubstituted + 24 UDP-N-acetyl-alpha-D-glucosamine(2-) <=> 24 H+ + Stearoyllipoteichoic acid (n=24), linked, N-acetyl-D-glucosamine + 24 UDP in the cytosol. stearoyl-lipoteichoic acid synthesis (n=24), linked, N-acetylglucosamine substituted (EC 2.7.8.-), encoded by Clostridiales_incertae_sedis_nov_ERR2221277.RAST.CDS.2240.
- Myristoyllipoteichoic acid (n=24), linked, unsubstituted + 24 UDP-N-acetyl-alpha-D-glucosamine(2-) <=> 24 H+ + Myristoyllipoteichoic acid (n=24), linked, N-acetyl-D-glucosamine + 24 UDP in the cytosol. myristoyl-lipoteichoic acid synthesis (n=24), linked, N-acetylglucosamine substituted (EC 2.7.8.-), encoded by Clostridiales_incertae_sedis_nov_ERR2221277.RAST.CDS.2240.
- Palmitoyllipoteichoic acid (n=24), linked, unsubstituted + 24 UDP-N-acetyl-alpha-D-glucosamine(2-) <=> 24 H+ + Palmitoyllipoteichoic acid (n=24), linked, N-acetyl-D-glucosamine + 24 UDP in the cytosol. palmitoyl-lipoteichoic acid synthesis (n=24), linked, N-acetylglucosamine substituted (EC 2.7.8.-), encoded by Clostridiales_incertae_sedis_nov_ERR2221277.RAST.CDS.2240.
- Anteisopentadecanoyllipoteichoic acid (n=24), linked, unsubstituted + 24 UDP-N-acetyl-alpha-D-glucosamine(2-) <=> Anteisopentadecanoyllipoteichoic acid (n=24), linked, N-acetyl-D-glucosamine + 24 H+ + 24 UDP in the cytosol. anteisopentadecanoyl-lipoteichoic acid synthesis (n=24), linked, N-acetylglucosamine substituted (EC 2.7.8.-), encoded by Clostridiales_incertae_sedis_nov_ERR2221277.RAST.CDS.2240.
- Isotetradecanoyllipoteichoic acid (n=24), linked, unsubstituted + 24 UDP-N-acetyl-alpha-D-glucosamine(2-) <=> 24 H+ + Isotetradecanoyllipoteichoic acid (n=24), linked, N-acetyl-D-glucosamine + 24 UDP in the cytosol. isotetradecanoyl-lipoteichoic acid synthesis (n=24), linked, N-acetylglucosamine substituted (EC 2.7.8.-), encoded by Clostridiales_incertae_sedis_nov_ERR2221277.RAST.CDS.2240.
- Isopentadecanoyllipoteichoic acid (n=24), linked, unsubstituted + 24 UDP-N-acetyl-alpha-D-glucosamine(2-) <=> 24 H+ + Isopentadecanoyllipoteichoic acid (n=24), linked, N-acetyl-D-glucosamine + 24 UDP in the cytosol. isopentadecanoyl-lipoteichoic acid synthesis (n=24), linked, N-acetylglucosamine substituted (EC 2.7.8.-), encoded by Clostridiales_incertae_sedis_nov_ERR2221277.RAST.CDS.2240.
- Isohexadecanoyllipoteichoic acid (n=24), linked, unsubstituted + 24 UDP-N-acetyl-alpha-D-glucosamine(2-) <=> 24 H+ + Isohexadecanoyllipoteichoic acid (n=24), linked, N-acetyl-D-glucosamine + 24 UDP in the cytosol. isohexadecanoyl-lipoteichoic acid synthesis (n=24), linked, N-acetylglucosamine substituted (EC 2.7.8.-), encoded by Clostridiales_incertae_sedis_nov_ERR2221277.RAST.CDS.2240.
- D-Alanyl-D-alanine + ATP + UDP-N-acetylmuramoyl-L-alanyl-gamma-D-glutamyl-L-lysine <=> ADP + H+ + phosphate + UDP-N-acetylmuramoyl-L-alanyl-gamma-D-glutamyl-L-lysyl-D-alanyl-D-alanine in the cytosol. UDP-N-acetylmuramoyl-L-alanyl-D-glutamyl-L-lysine:alanyl-D-alanine, encoded by Clostridiales_incertae_sedis_nov_ERR2221277.RAST.CDS.3891.
- H+ + NADPH + UDP-N-acetyl-3-O-(1-carboxyvinyl)-D-glucosamine => NADP+ + UDP-N-acetylmuramate in the cytosol. UDP-N-acetylenolpyruvoylglucosamine reductase (EC 1.1.1.158), encoded by Clostridiales_incertae_sedis_nov_ERR2221277.RAST.CDS.2813.
- L-alanine + ATP + UDP-N-acetylmuramate => ADP + H+ + phosphate + UDP-N-acetylmuramoyl-L-alanine in the cytosol. UDP-N-acetylmuramoyl-L-alanine synthetase (EC 6.3.2.8), encoded by Clostridiales_incertae_sedis_nov_ERR2221277.RAST.CDS.904.
- ATP + D-Glutamate + UDP-N-acetylmuramoyl-L-alanine => ADP + H+ + phosphate + UDP-N-acetylmuramoyl-L-alanyl-D-glutamate in the cytosol. UDP-N-acetylmuramoyl-L-alanyl-D-glutamate synthetase (EC 6.3.2.9), encoded by Clostridiales_incertae_sedis_nov_ERR2221277.RAST.CDS.3889.
- meso-2,6-Diaminoheptanedioate + ATP + UDP-N-acetylmuramoyl-L-alanyl-D-glutamate => ADP + H+ + phosphate + UDP-N-acetylmuramoyl-L-alanyl-D-gamma-glutamyl-meso-2,6-diaminopimelate in the cytosol. UDP-N-acetylmuramoyl-L-alanyl-D-glutamyl-meso-2,6-diaminopimelate synthetase (EC 6.3.2.13), encoded by Clostridiales_incertae_sedis_nov_ERR2221277.RAST.CDS.3892 or Clostridiales_incertae_sedis_nov_ERR2221277.RAST.CDS.4168.
- D-Alanyl-D-alanine + ATP + UDP-N-acetylmuramoyl-L-alanyl-D-gamma-glutamyl-meso-2,6-diaminopimelate => ADP + H+ + phosphate + UDP-N-acetylmuramoyl-L-alanyl-D-glutamyl-meso-2,6-diaminopimeloyl-D-alanyl-D-alanine in the cytosol. UDP-N-acetylmuramoyl-L-alanyl-D-glutamyl-meso-2,6-diaminopimeloyl-D-alanyl-D-alanine synthetase (EC 6.3.2.15), encoded by Clostridiales_incertae_sedis_nov_ERR2221277.RAST.CDS.3142 or Clostridiales_incertae_sedis_nov_ERR2221277.RAST.CDS.3891.
- H2O + UDP-N-acetylmuramoyl-L-alanyl-D-gamma-glutamyl-meso-2,6-diaminopimelate-D-alanine => D-alanine + UDP-N-acetylmuramoyl-L-alanyl-D-gamma-glutamyl-meso-2,6-diaminopimelate in the cytosol. UDP-N-acetylmuramoyl-L-alanyl-D-gamma-glutamyl-meso-2,6-diaminopimelate-D-alanine L,D-carboxypeptidase, encoded by Clostridiales_incertae_sedis_nov_ERR2221277.RAST.CDS.375 or Clostridiales_incertae_sedis_nov_ERR2221277.RAST.CDS.431 or Clostridiales_incertae_sedis_nov_ERR2221277.RAST.CDS.2863.